Pathway: Pantothenate and CoA biosynthesis - Legionella lytica
KEGG pathway lly00770
Organism: Legionella lytica (Prokaryotes > Bacteria > other Gammaproteobacteria > Legionella)
Projected from a reference pathway through KEGG orthologs, so not all of it need apply to this organism.
Class: Metabolism > Metabolism of cofactors and vitamins

Coenzyme A biosynthesis, pantothenate => CoA (module M00120, complete in this genome):
1) Pantothenate => D-4'-Phosphopantothenate. ATP + Pantothenate <=> ADP + D-4'-Phosphopantothenate (R03018, EC 2.7.1.33). Catalysed by type III pantothenate kinase: J2N86_05515.
2) D-4'-Phosphopantothenate => (R)-4'-Phosphopantothenoyl-L-cysteine. CTP + D-4'-Phosphopantothenate + L-Cysteine <=> CMP + Diphosphate + (R)-4'-Phosphopantothenoyl-L-cysteine (R04231, EC 6.3.2.5). Catalysed by phosphopantothenoylcysteine decarboxylase / phosphopantothenate---cysteine ligase: coaBC (J2N86_03550).
3) (R)-4'-Phosphopantothenoyl-L-cysteine => Pantetheine 4'-phosphate. (R)-4'-Phosphopantothenoyl-L-cysteine <=> Pantetheine 4'-phosphate + CO2 (R03269, EC 4.1.1.36). Catalysed by phosphopantothenoylcysteine decarboxylase / phosphopantothenate---cysteine ligase: coaBC.
4) Pantetheine 4'-phosphate <=> Dephospho-CoA. ATP + Pantetheine 4'-phosphate <=> Diphosphate + Dephospho-CoA (R03035, EC 2.7.7.3). Catalysed by pantetheine-phosphate adenylyltransferase: coaD (J2N86_03360).
5) Dephospho-CoA => CoA. ATP + Dephospho-CoA <=> ADP + CoA (R00130, EC 2.7.1.24). Catalysed by dephospho-CoA kinase: J2N86_08150.

Pantothenate biosynthesis, valine/L-aspartate => pantothenate (module M00119, partly present):
1) L-Valine <=> 3-Methyl-2-oxobutanoic acid. Reaction R01214. No gene is listed for this step.
2) 3-Methyl-2-oxobutanoic acid => 2-Dehydropantoate. 5,10-Methylenetetrahydrofolate + 3-Methyl-2-oxobutanoic acid + H2O <=> Tetrahydrofolate + 2-Dehydropantoate (R01226, EC 2.1.2.11). Catalysed by 3-methyl-2-oxobutanoate hydroxymethyltransferase: panB (J2N86_03180).
3) 2-Dehydropantoate <=> (R)-Pantoate. Reaction R02472. No gene is listed for this step.
4) New starting compound: L-Aspartate => beta-Alanine. L-Aspartate <=> beta-Alanine + CO2 (R00489, EC 4.1.1.11). Catalysed by aspartate 1-decarboxylase: J2N86_00455.
5) (R)-Pantoate + beta-Alanine => Pantothenate. ATP + (R)-Pantoate + beta-Alanine <=> AMP + Diphosphate + Pantothenate (R02473, EC 6.3.2.1). Catalysed by pantoate--beta-alanine ligase: panC (J2N86_03175).

Further reactions:
CoA + Apo-[acyl-carrier protein] => Acyl-carrier protein + Adenosine 3',5'-bisphosphate. CoA + Apo-[acyl-carrier protein] <=> Adenosine 3',5'-bisphosphate + Acyl-carrier protein (R01625, EC 2.7.8.-). Catalysed by 4'-phosphopantetheinyl transferase: J2N86_06230.
Pantetheine => Pantetheine 4'-phosphate. ATP + Pantetheine <=> ADP + Pantetheine 4'-phosphate (R02971, EC 2.7.1.33). Catalysed by type III pantothenate kinase: J2N86_05515.
N-((R)-Pantothenoyl)-L-cysteine => (R)-4'-Phosphopantothenoyl-L-cysteine. ATP + N-((R)-Pantothenoyl)-L-cysteine <=> ADP + (R)-4'-Phosphopantothenoyl-L-cysteine (R04391, EC 2.7.1.33). Catalysed by type III pantothenate kinase: J2N86_05515.

Modules complete in this genome:
Coenzyme A biosynthesis, pantothenate => CoA (M00120)
